Organism: Rattus norvegicus (translated from human by orthology)
Evidence: text mining, prediction, high-throughput screens or automatic expansion of pathway diagrams; not curated as such by hand

Text-mined or predicted regulation:
Transcription factors without a cited paper, each regulates transcription of [this gene product]: A0A8I5ZMQ8, Fos, Foxa1, Foxp1, Gata2, Hnf4a, Spi1, Tfap2c [PAZAR, DoRothEA confidence D]; A6KCI3 [HOCOMOCO, JASPAR, ReMap, DoRothEA confidence C]; E2f5, Nfe2l1, Znf143 [ReMap, DoRothEA confidence D]; Mbd1 [ARACNe-GTEx, ReMap, DoRothEA confidence C]

Target: Zzef1
Identifier: D3ZG78